# Lysine degradation - Bacteroides mucinivorans CG01
KEGG pathway bmuc00310
Organism: Bacteroides mucinivorans CG01
Derived from the reference map by orthology, which does not show that the pathway is active here.
Only part of this genome's gene assignments is listed here.
Class: Metabolism > Amino acid metabolism

## Reactions
Enzyme N6-(dihydrolipoyl)lysine => Enzyme N6-(lipoyl)lysine. Enzyme N6-(dihydrolipoyl)lysine + NAD+ <=> Enzyme N6-(lipoyl)lysine + NADH + H+ (R07618, EC 1.8.1.4). Catalysed by dihydrolipoyl dehydrogenase: lpdA (VCM39_13895), lpdA (VCM39_22475).
